A KEGG organism pathway
Organism: Bradyrhizobium guangzhouense (Prokaryotes > Bacteria > Alphaproteobacteria > Bradyrhizobium)
Projected from a reference pathway through KEGG orthologs, so not all of it need apply to this organism.
Only part of this genome's gene assignments is listed here.

## Reactions
* L-Tyrosine => L-Tyrosyl-tRNA(Tyr). ATP + L-Tyrosine + tRNA(Tyr) <=> AMP + Diphosphate + L-Tyrosyl-tRNA(Tyr) (R02918, EC 6.1.1.1). Catalysed by tyrosyl-tRNA synthetase: XH91_19345.
* L-Alanine => L-Alanyl-tRNA. ATP + L-Alanine + tRNA(Ala) <=> AMP + Diphosphate + L-Alanyl-tRNA (R03038, EC 6.1.1.7). Catalysed by alanyl-tRNA synthetase: XH91_12710.
* L-Asparaginyl-tRNA(Asn) => L-Aspartyl-tRNA(Asn). L-Asparaginyl-tRNA(Asn) + L-Glutamate + Orthophosphate + ADP <=> L-Aspartyl-tRNA(Asn) + L-Glutamine + ATP + H2O (R04212, EC 6.3.5.6). Catalysed by aspartyl-tRNA(Asn)/glutamyl-tRNA(Gln) amidotransferase subunit A: XH91_13385, gatA (XH91_15655), XH91_23045, XH91_24365, XH91_32120, XH91_38720; aspartyl-tRNA(Asn)/glutamyl-tRNA(Gln) amidotransferase subunit B: gatB (XH91_15665); aspartyl-tRNA(Asn)/glutamyl-tRNA(Gln) amidotransferase subunit C: XH91_15645.
* L-Cysteine => L-Cysteinyl-tRNA(Cys). ATP + L-Cysteine + tRNA(Cys) <=> AMP + Diphosphate + L-Cysteinyl-tRNA(Cys) (R03650, EC 6.1.1.16). Catalysed by cysteinyl-tRNA synthetase: XH91_21570.
* L-Glutamine => Glutaminyl-tRNA. ATP + L-Glutamine + tRNA(Gln) <=> AMP + Diphosphate + Glutaminyl-tRNA (R03652, EC 6.1.1.18). Catalysed by glutaminyl-tRNA synthetase: XH91_16745.
* Glutaminyl-tRNA => L-Glutamyl-tRNA(Gln). Glutaminyl-tRNA + L-Glutamate + Orthophosphate + ADP <=> L-Glutamyl-tRNA(Gln) + L-Glutamine + ATP + H2O (R03905, EC 6.3.5.7). Catalysed by aspartyl-tRNA(Asn)/glutamyl-tRNA(Gln) amidotransferase subunit A: XH91_13385, gatA, XH91_23045, XH91_24365, XH91_32120, XH91_38720; aspartyl-tRNA(Asn)/glutamyl-tRNA(Gln) amidotransferase subunit B: gatB; aspartyl-tRNA(Asn)/glutamyl-tRNA(Gln) amidotransferase subunit C: XH91_15645.
* Glycine => Glycyl-tRNA(Gly). ATP + Glycine + tRNA(Gly) <=> AMP + Diphosphate + Glycyl-tRNA(Gly) (R03654, EC 6.1.1.14). Catalysed by glycyl-tRNA synthetase alpha chain: XH91_26335; glycyl-tRNA synthetase beta chain: XH91_26330.
* L-Histidine => L-Histidyl-tRNA(His). ATP + L-Histidine + tRNA(His) <=> AMP + Diphosphate + L-Histidyl-tRNA(His) (R03655, EC 6.1.1.21). Catalysed by histidyl-tRNA synthetase: XH91_30005.
* L-Isoleucine => L-Isoleucyl-tRNA(Ile). ATP + L-Isoleucine + tRNA(Ile) <=> AMP + Diphosphate + L-Isoleucyl-tRNA(Ile) (R03656, EC 6.1.1.5). Catalysed by isoleucyl-tRNA synthetase: XH91_30120.
* L-Leucine => L-Leucyl-tRNA. ATP + L-Leucine + tRNA(Leu) <=> AMP + Diphosphate + L-Leucyl-tRNA (R03657, EC 6.1.1.4). Catalysed by leucyl-tRNA synthetase: XH91_01315.
* L-Lysine => L-Lysyl-tRNA. ATP + L-Lysine + tRNA(Lys) <=> AMP + Diphosphate + L-Lysyl-tRNA (R03658, EC 6.1.1.6). Catalysed by lysyl-tRNA synthetase, class I: XH91_32600.
* L-Methionine => L-Methionyl-tRNA. ATP + L-Methionine + tRNA(Met) <=> AMP + Diphosphate + L-Methionyl-tRNA (R03659, EC 6.1.1.10). Catalysed by methionyl-tRNA synthetase: XH91_07545, XH91_18150.
* L-Methionyl-tRNA + 10-Formyltetrahydrofolate <=> Tetrahydrofolate + N-Formylmethionyl-tRNA (R03940, EC 2.1.2.9). Catalysed by methionyl-tRNA formyltransferase: XH91_04830, XH91_17445.
* L-Phenylalanine => L-Phenylalanyl-tRNA(Phe). ATP + L-Phenylalanine + tRNA(Phe) <=> AMP + Diphosphate + L-Phenylalanyl-tRNA(Phe) (R03660, EC 6.1.1.20). Catalysed by phenylalanyl-tRNA synthetase alpha chain: XH91_00725; phenylalanyl-tRNA synthetase beta chain: XH91_00735.
* L-Proline => L-Prolyl-tRNA(Pro). ATP + L-Proline + tRNA(Pro) <=> AMP + Diphosphate + L-Prolyl-tRNA(Pro) (R03661, EC 6.1.1.15). Catalysed by prolyl-tRNA synthetase: XH91_16550.
* L-Serine => L-Seryl-tRNA(Ser). ATP + L-Serine + tRNA(Ser) <=> AMP + Diphosphate + L-Seryl-tRNA(Ser) (R03662, EC 6.1.1.11). Catalysed by seryl-tRNA synthetase: XH91_17150.
* L-Threonine => L-Threonyl-tRNA(Thr). ATP + L-Threonine + tRNA(Thr) <=> AMP + Diphosphate + L-Threonyl-tRNA(Thr) (R03663, EC 6.1.1.3). Catalysed by threonyl-tRNA synthetase: XH91_13735.
* L-Tryptophan => L-Tryptophanyl-tRNA(Trp). ATP + L-Tryptophan + tRNA(Trp) <=> AMP + Diphosphate + L-Tryptophanyl-tRNA(Trp) (R03664, EC 6.1.1.2). Catalysed by tryptophanyl-tRNA synthetase: trpS (XH91_00155).
* L-Valine => L-Valyl-tRNA(Val). ATP + L-Valine + tRNA(Val) <=> AMP + Diphosphate + L-Valyl-tRNA(Val) (R03665, EC 6.1.1.9). Catalysed by valyl-tRNA synthetase: XH91_18505.
* L-Aspartate => L-Aspartyl-tRNA(Asp). tRNA(Asp) + L-Aspartate + ATP <=> L-Aspartyl-tRNA(Asp) + Diphosphate + AMP (R05577, EC 6.1.1.12). Catalysed by aspartyl-tRNA synthetase: XH91_20095.
* L-Glutamate => L-Glutamyl-tRNA(Glu). tRNA(Glu) + L-Glutamate + ATP <=> L-Glutamyl-tRNA(Glu) + Diphosphate + AMP (R05578, EC 6.1.1.17). Catalysed by glutamyl-tRNA synthetase: XH91_16740.
* L-Serine => L-Seryl-tRNA(Sec). ATP + L-Serine + tRNA(Sec) <=> AMP + Diphosphate + L-Seryl-tRNA(Sec) (R08218, EC 6.1.1.11). Catalysed by seryl-tRNA synthetase: XH91_17150.

## Other genes on the map
* XH91_18530: tRNA-Asn [K14220]
* XH91_18570: tRNA-Cys [K14222]
* XH91_13920: tRNA-Tyr [K14236]

This pathway is Aminoacyl-tRNA biosynthesis - Bradyrhizobium guangzhouense.
KEGG pathway bgz00970
Class: Genetic Information Processing > Translation
